Organism: Mesorhizobium prunaredense. Proteins placed by automatic annotation (unreviewed entries).

Sub-pathway: glutathione from L-cysteine and L-glutamate
Step 2 of 2: glutathione synthase (EC 6.3.2.3). Genes: gshB (BQ8794_130325, A0A1R3V1R1), gshB (BQ8794_170008, A0A1R3V825)
  gamma-L-glutamyl-L-cysteine + glycine + ATP = glutathione + ADP + phosphate + H(+) [RHEA:13557]

Pathway: glutathione biosynthesis (sulfur metabolism) in Mesorhizobium prunaredense.
